# Propanoate metabolism - Brevibacterium koreense
KEGG pathway bkr00640
Organism: Brevibacterium koreense (Prokaryotes > Bacteria > Actinomycetota > Brevibacterium)
The steps and any description are KEGG's general ones. This genome's genes are matched to them by orthology.
Class: Metabolism > Carbohydrate metabolism

Reactions:
- Propanoyl-CoA <=> Propenoyl-CoA. Propanoyl-CoA + Oxygen <=> Propenoyl-CoA + Hydrogen peroxide (R12356, EC 1.3.3.6). Catalysed by acyl-CoA oxidase: AAFP32_08460.
- Propenoyl-CoA <=> 3-Hydroxypropionyl-CoA. 3-Hydroxypropionyl-CoA <=> Propenoyl-CoA + H2O (R03045, EC 4.2.1.17). Catalysed by enoyl-CoA hydratase: AAFP32_05020; 3-hydroxyacyl-CoA dehydrogenase / enoyl-CoA hydratase / 3-hydroxybutyryl-CoA epimerase: AAFP32_03870.
- Propanoyl-CoA => (S)-Methylmalonyl-CoA. ATP + Propanoyl-CoA + HCO3- <=> ADP + Orthophosphate + (S)-Methylmalonyl-CoA (R01859, EC 6.4.1.3). Catalysed by acetyl-CoA/propionyl-CoA/long-chain acyl-CoA carboxylase, biotin carboxylase, biotin carboxyl carrier protein: AAFP32_06195, AAFP32_11510; propionyl-CoA/long-chain acyl-CoA carboxylase carboxyl transferase subunit: AAFP32_05915.
- Oxaloacetate + Propanoyl-CoA <=> 2-Methylcitrate. 2-Methylcitrate + CoA <=> Propanoyl-CoA + Oxaloacetate + H2O (R00931, EC 2.3.3.5). Catalysed by 2-methylcitrate synthase: AAFP32_04225.
- 2-Methylcitrate => (Z)-But-2-ene-1,2,3-tricarboxylate. 2-Methylcitrate <=> (Z)-But-2-ene-1,2,3-tricarboxylate + H2O (R04424, EC 4.2.1.79). Catalysed by 2-methylcitrate dehydratase: AAFP32_04215.
- (Z)-But-2-ene-1,2,3-tricarboxylate <=> (2S,3R)-3-Hydroxybutane-1,2,3-tricarboxylate. (2S,3R)-3-Hydroxybutane-1,2,3-tricarboxylate <=> (Z)-But-2-ene-1,2,3-tricarboxylate + H2O (R04425, EC 4.2.1.99). Catalysed by aconitate hydratase A / 2-methylisocitrate dehydratase: AAFP32_02730, acnA (AAFP32_09490).
- (2S,3R)-3-Hydroxybutane-1,2,3-tricarboxylate <=> Succinate. (2S,3R)-3-Hydroxybutane-1,2,3-tricarboxylate <=> Pyruvate + Succinate (R00409, EC 4.1.3.30). Catalysed by isocitrate/methylisocitrate lyase: aceA (AAFP32_01360); methylisocitrate lyase: prpB (AAFP32_04220).
- Propanoyl-CoA <=> Propionyladenylate. Propionyladenylate + CoA <=> AMP + Propanoyl-CoA (R00926, EC 6.2.1.1, 6.2.1.17). Catalysed by acetyl-CoA synthetase: acs (AAFP32_03760), AAFP32_16325; propionyl-CoA synthetase: AAFP32_15295.
- Propionyladenylate <=> Propanoate. ATP + Propanoate <=> Diphosphate + Propionyladenylate (R01354, EC 6.2.1.1, 6.2.1.17). Catalysed by acetyl-CoA synthetase: acs, AAFP32_16325; propionyl-CoA synthetase: AAFP32_15295.
- Propanoyl phosphate <=> Propanoyl-CoA. Propanoyl-CoA + Orthophosphate <=> Propanoyl phosphate + CoA (R00921, EC 2.3.1.8). Catalysed by phosphate acetyltransferase: AAFP32_10200.
- Thiamin diphosphate + 2-Oxobutanoate => 2-(alpha-Hydroxypropyl)thiamine diphosphate. 2-Oxobutanoate + Thiamin diphosphate <=> 2-(alpha-Hydroxypropyl)thiamine diphosphate + CO2 (R10996, EC 1.2.4.4). Catalysed by 2-oxoisovalerate dehydrogenase E1 component subunit alpha: pdhA (AAFP32_00200), pdhA (AAFP32_15620); 2-oxoisovalerate dehydrogenase E1 component subunit beta: AAFP32_00195, AAFP32_15615.
- 2-(alpha-Hydroxypropyl)thiamine diphosphate + Enzyme N6-(lipoyl)lysine <=> Enzyme N6-(S-propyldihydrolipoyl)lysine + Thiamin diphosphate (R10997, EC 1.2.4.4). Catalysed by 2-oxoisovalerate dehydrogenase E1 component subunit alpha: pdhA; 2-oxoisovalerate dehydrogenase E1 component subunit beta: AAFP32_00195, AAFP32_15615.
- Enzyme N6-(S-propyldihydrolipoyl)lysine => Enzyme N6-(dihydrolipoyl)lysine + Propanoyl-CoA. Propanoyl-CoA + Enzyme N6-(dihydrolipoyl)lysine <=> CoA + Enzyme N6-(S-propyldihydrolipoyl)lysine (R10998, EC 2.3.1.168). Catalysed by 2-oxoisovalerate dehydrogenase E2 component (dihydrolipoyl transacylase): AAFP32_00190, AAFP32_15610.
- Enzyme N6-(dihydrolipoyl)lysine => Enzyme N6-(lipoyl)lysine. Enzyme N6-(dihydrolipoyl)lysine + NAD+ <=> Enzyme N6-(lipoyl)lysine + NADH + H+ (R07618, EC 1.8.1.4). Catalysed by dihydrolipoyl dehydrogenase: lpdA (AAFP32_08025).
- beta-Alanine <=> 3-Oxopropanoate. beta-Alanine + 2-Oxoglutarate <=> 3-Oxopropanoate + L-Glutamate (R00908, EC 2.6.1.19). Catalysed by 4-aminobutyrate aminotransferase / (S)-3-amino-2-methylpropionate transaminase / 5-aminovalerate transaminase: gabT (AAFP32_14130).
- Acetyl-CoA => Malonyl-CoA. ATP + Acetyl-CoA + HCO3- <=> ADP + Orthophosphate + Malonyl-CoA (R00742, EC 6.4.1.2). Catalysed by acetyl-CoA/propionyl-CoA/long-chain acyl-CoA carboxylase, biotin carboxylase, biotin carboxyl carrier protein: AAFP32_06195, AAFP32_11510.
- Succinate <=> Succinyl-CoA. ATP + Succinate + CoA <=> ADP + Orthophosphate + Succinyl-CoA (R00405, EC 6.2.1.5). Catalysed by succinyl-CoA synthetase alpha subunit: sucD (AAFP32_11580); succinyl-CoA synthetase beta subunit: sucC (AAFP32_11585).

Modules complete in this genome:
- Methylcitrate cycle (M00982)
